A KEGG organism pathway
Organism: Mycobacterium malmoense (Prokaryotes > Bacteria > Actinomycetota > Mycobacterium)
Genes are placed on KEGG's reference pathway by orthology. The organism may not use every step.

Reactions:
  Obtusifoliol => 4alpha-Methyl-5alpha-ergosta-8,14,24(28)-trien-3beta-ol. Obtusifoliol + 3 [Reduced NADPH---hemoprotein reductase] + 3 Oxygen <=> 4alpha-Methyl-5alpha-ergosta-8,14,24(28)-trien-3beta-ol + Formate + 3 [Oxidized NADPH---hemoprotein reductase] + 4 H2O (R05731, EC 1.14.14.154). Catalysed by sterol 14alpha-demethylase: K3U93_22040.
  Lanosterol => 4,4-Dimethyl-5alpha-cholesta-8,14,24-trien-3beta-ol. Lanosterol + 3 [Reduced NADPH---hemoprotein reductase] + 3 Oxygen <=> 4,4-Dimethyl-5alpha-cholesta-8,14,24-trien-3beta-ol + Formate + 3 [Oxidized NADPH---hemoprotein reductase] + 4 H2O (R05640, EC 1.14.14.154). Catalysed by sterol 14alpha-demethylase: K3U93_22040.
  Lanosterol => 4,4-Dimethyl-5alpha-cholesta-8,14,24-trien-3beta-ol. Lanosterol + 6 Reduced ferredoxin + 6 H+ + 3 Oxygen <=> 4,4-Dimethyl-5alpha-cholesta-8,14,24-trien-3beta-ol + Formate + 6 Oxidized ferredoxin + 4 H2O (R12323, EC 1.14.15.36). Catalysed by sterol 14alpha-demethylase: K3U93_22040.

Name of this pathway: Steroid biosynthesis - Mycobacterium malmoense
KEGG pathway mmam00100
Class: Metabolism > Lipid metabolism
